Ascorbate and aldarate metabolism - Jannaschia sp. CCS1
KEGG pathway jan00053
Organism: Jannaschia sp. CCS1 (Prokaryotes > Bacteria > Alphaproteobacteria > Jannaschia)
Genes are placed on KEGG's reference pathway by orthology. The organism may not use every step.
Class: Metabolism > Carbohydrate metabolism

## UDP-GlcA/GalA biosynthesis, UDP-Glc => UDP-GlcA => UDP-GalA (module M00999, complete in this genome)
1) UDP-glucose => UDP-glucuronate. UDP-glucose + H2O + 2 NAD+ <=> UDP-glucuronate + 2 NADH + 2 H+ (R00286, EC 1.1.1.22). Catalysed by UDPglucose 6-dehydrogenase: Jann_0076.
2) UDP-glucuronate <=> UDP-D-galacturonate (R01385, EC 5.1.3.6). Catalysed by UDP-glucuronate 4-epimerase: Jann_0077.

## Further reactions
- L-Galactose => L-Galactono-1,4-lactone. L-Galactose + NAD+ <=> L-Galactono-1,4-lactone + NADH + H+ (R07675, EC 1.1.1.122). Catalysed by D-threo-aldose 1-dehydrogenase: Jann_2111.
- D-Glucuronolactone <=> D-Glucarate. D-Glucuronolactone + NAD+ + 2 H2O <=> D-Glucarate + NADH + H+ (R02957, EC 1.2.1.3). Catalysed by aldehyde dehydrogenase (NAD+): Jann_0776, Jann_0786, Jann_4025.
- 2,5-Dioxopentanoate <=> 2-Oxoglutarate. 2,5-Dioxopentanoate + NADP+ + H2O <=> 2-Oxoglutarate + NADPH + H+ (R00264, EC 1.2.1.3). Catalysed by aldehyde dehydrogenase (NAD+): Jann_0776, Jann_0786, Jann_4025.
- D-Galacturonate => D-Galactaro-1,5-lactone. D-Galacturonate + NAD+ <=> D-Galactaro-1,5-lactone + NADH + H+ (R10841, EC 1.1.1.203). Catalysed by uronate dehydrogenase: Jann_3497.

## Modules complete in this genome
- UDP-GlcA/GalA biosynthesis, UDP-Glc => UDP-GlcA => UDP-GalA (M00999)
